Exopolysaccharide biosynthesis - Dickeya parazeae
KEGG pathway ddc00543
Organism: Dickeya parazeae (Prokaryotes > Bacteria > Enterobacteria > Dickeya)
Projected from a reference pathway through KEGG orthologs, so not all of it need apply to this organism.
Class: Metabolism > Glycan biosynthesis and metabolism

Genes
  Dd586_1242: Undecaprenyl-phosphate glucose phosphotransferase [K03606; EC 2.7.8.31]
  Dd586_0524: putative capsular polysacharide biosynthesis transferase [K03819; EC 2.3.1.-]
  Dd586_3899: undecaprenyl-phosphate alpha-N-acetylglucosaminyl 1-phosphatetransferase [K02851; EC 2.7.8.33, 2.7.8.35]
  Dd586_3890: glycosyl transferase, WecB/TagA/CpsF family [K02852; EC 2.4.1.180]
  Dd586_3892: 4-alpha-L-fucosyltransferase [K12582; EC 2.4.1.325]
  Dd586_0172: serine O-acetyltransferase [K00640; EC 2.3.1.30]
